Pyruvate metabolism in Propionibacterium jensenii DSM 20535
Subsystem of AGORA2 Propionibacterium jensenii DSM 20535, a genome-scale metabolic model of Propionibacterium jensenii DSM 20535, version 2.01. It holds 16 reactions and 19 genes.
Reactions are grouped by the subsystem they have in other AGORA2 strains.

1. 2-Oxogluterate synthase, EC 1.2.4.2, 1.8.1.4, 2.3.1.61
   CO2 + NADH + Succinyl-CoA => 2-Oxoglutarate + CoA + NAD+  (cytoplasm)
   Genes: g.207245.CDS.1854 or g.207245.CDS.1854

2. alcohol dehydrogenase (glycerol), EC 1.1.1.1
   D-Glyceraldehyde + H+ + NADH <=> Glycerol + NAD+  (cytoplasm)
   Genes: g.207245.CDS.152 or g.207245.CDS.2241 or g.207245.CDS.910 or g.207245.CDS.2377 or g.207245.CDS.1551

3. Dihydroxyacetone phosphotransferase, EC 2.7.1.121
   glycerone + Phosphoenolpyruvate => Dihydroxyacetone phosphate + Pyruvate  (cytoplasm)
   Genes: g.207245.CDS.836 or g.207245.CDS.836 or g.207245.CDS.836 or g.207245.CDS.704 or g.207245.CDS.836 or g.207245.CDS.963

4. L-Lactate dehydrogenase, reversible, EC 1.1.2.3
   2 Ferricytochrome c + L-lactate <=> 2 Ferrocytochrome C + 2 H+ + Pyruvate  (cytoplasm)
   Genes: g.207245.CDS.2199 or g.207245.CDS.2512 or g.207245.CDS.2650

5. pyruvate formate lyase, EC 2.3.1.54
   CoA + Pyruvate => Acetyl-CoA + Formate  (cytoplasm)

6. Acetyl-CoA:carbon-dioxide ligase (ADP-forming), EC 6.4.1.2
   Acetyl-CoA + Carboxybiotin-carboxyl-carrier protein => Holocarboxylase (biotin covalent bound to Lys residue of apoC) + Malonyl-CoA  (cytoplasm)
   Genes: g.207245.CDS.1307 and g.207245.CDS.1307

7. Pyruvate-flavodoxin oxidoreductase (EC 1.2.7.-), EC 1.2.7.1
   Acetyl-CoA + CO2 + Reduced ferredoxin <=> CoA + Oxidized ferredoxin + H+ + Pyruvate  (cytoplasm)
   Genes: g.207245.CDS.2607

8. pyruvate oxidase, EC 1.2.2.2
   H2O + Pyruvate + Ubiquinone-8 => Acetate + CO2 + Ubiquinol-8  (cytoplasm)
   Genes: g.207245.CDS.683

9. acetate kinase, EC 2.7.2.1
   Acetate + ATP <=> Acetyl phosphate + ADP  (cytoplasm)

10. acylphosphatase (2), EC 3.6.1.7
   Acetyl phosphate + H2O => Acetate + H+ + phosphate  (cytoplasm)
   Genes: g.207245.CDS.645

11. Pyrophosphate:acetate phosphotransferase
   Acetate + Diphosphate => Acetyl phosphate + phosphate  (cytoplasm)
   Genes: g.207245.CDS.2212

12. phosphotransacetylase, EC 2.3.1.8
   Acetyl-CoA + phosphate <=> Acetyl phosphate + CoA  (cytoplasm)

13. Hydroxyacylglutathione Hydrolase, EC 3.1.2.6
   H2O + (R)-S-lactoylglutathionate(1-) => Reduced glutathione + H+ + D-lactate  (cytoplasm)
   Genes: g.207245.CDS.117

14. S lactate acetaldehyde lyase formate forming
   L-lactate => Acetaldehyde + Formate  (cytoplasm)
   Genes: g.207245.CDS.2405

15. L-Lactate dehydrogenase (ubiquinone), EC 1.1.2.3
   L-lactate + Ubiquinone-8 => Pyruvate + Ubiquinol-8  (cytoplasm)
   Genes: g.207245.CDS.2650 or g.207245.CDS.2199 or g.207245.CDS.2512

16. L-Lactate dehydrogenase (menaquinone), EC 1.1.2.3
   L-lactate + Menaquinone 8 => Menaquinol 8 + Pyruvate  (cytoplasm)
   Genes: g.207245.CDS.2199 or g.207245.CDS.2512 or g.207245.CDS.2650

Genes: g.207245.CDS.1307, g.207245.CDS.645, g.207245.CDS.1854, g.207245.CDS.152, g.207245.CDS.2241, g.207245.CDS.910, g.207245.CDS.2377, g.207245.CDS.1551, g.207245.CDS.836, g.207245.CDS.704, g.207245.CDS.963, g.207245.CDS.117, g.207245.CDS.2405, g.207245.CDS.2650, g.207245.CDS.2199, g.207245.CDS.2512, g.207245.CDS.2607, g.207245.CDS.683, g.207245.CDS.2212